A KEGG organism pathway
Organism: Effusibacillus dendaii (Prokaryotes > Bacteria > Bacilli > Effusibacillus)
Derived from the reference map by orthology, which does not show that the pathway is active here.

Genes
- ypfD (skT53_03490): 30S ribosomal protein S1 [K02945]
- rpsB (skT53_02770): 30S ribosomal protein S2 [K02967]
- rpsC (skT53_23180): 30S ribosomal protein S3 [K02982]
- skT53_22970: 30S ribosomal protein S4 [K02986]
- rpsE (skT53_23070): 30S ribosomal protein S5 [K02988]
- rpsF (skT53_17670): 30S ribosomal protein S6 [K02990]
- rpsG (skT53_23280): 30S ribosomal protein S7 [K02992]
- rpsH (skT53_23100): 30S ribosomal protein S8 [K02994]
- rpsI (skT53_22920): 30S ribosomal protein S9 [K02996]
- rpsJ (skT53_23250): 30S ribosomal protein S10 [K02946]
- skT53_22980: 30S ribosomal protein S11 [K02948]
- rpsL (skT53_23290): 30S ribosomal protein S12 [K02950]
- rpsM (skT53_22990): 30S ribosomal protein S13 [K02952]
- rpsZ (skT53_23110): 30S ribosomal protein S14 type Z [K02954]
- rpsO (skT53_02980): 30S ribosomal protein S15 [K02956]
- rpsP (skT53_01490): 30S ribosomal protein S16 [K02959]
- rpsQ (skT53_23150): 30S ribosomal protein S17 [K02961]
- rpsR (skT53_17680): 30S ribosomal protein S18 [K02963]
- rpsS (skT53_23200): 30S ribosomal protein S19 [K02965]
- skT53_35800: 30S ribosomal protein S20 [K02968]
- skT53_12130: hypothetical protein [K02970]
- rplA (skT53_23360): 50S ribosomal protein L1 [K02863]
- rplB (skT53_23210): 50S ribosomal protein L2 [K02886]
- rplC (skT53_23240): 50S ribosomal protein L3 [K02906]
- rplD (skT53_23230): 50S ribosomal protein L4 [K02926]
- skT53_23120: 50S ribosomal protein L5 [K02931]
- rplF (skT53_23090): 50S ribosomal protein L6 [K02933]
- skT53_23340: 50S ribosomal protein L7/L12 [K02935]
- rplI (skT53_25040): 50S ribosomal protein L9 [K02939]
- rplJ (skT53_23350): 50S ribosomal protein L10 [K02864]
- rplK (skT53_23370): 50S ribosomal protein L11 [K02867]
- rplM (skT53_22930): 50S ribosomal protein L13 [K02871]
- rplN (skT53_23140): 50S ribosomal protein L14 [K02874]
- rplO (skT53_23050): 50S ribosomal protein L15 [K02876]
- rplP (skT53_23170): 50S ribosomal protein L16 [K02878]
- rplQ (skT53_22950): 50S ribosomal protein L17 [K02879]
- rplR (skT53_23080): 50S ribosomal protein L18 [K02881]
- rplS (skT53_02130): 50S ribosomal protein L19 [K02884]
- rplT (skT53_17710): 50S ribosomal protein L20 [K02887]
- rplU (skT53_10120): 50S ribosomal protein L21 [K02888]
- rplV (skT53_23190): 50S ribosomal protein L22 [K02890]
- rplW (skT53_23220): 50S ribosomal protein L23 [K02892]
- rplX (skT53_23130): 50S ribosomal protein L24 [K02895]
- rplY (skT53_23960): 50S ribosomal protein L25 [K02897]
- rpmA (skT53_10100): 50S ribosomal protein L27 [K02899]
- rpmB (skT53_01160): 50S ribosomal protein L28 [K02902]
- rpmC (skT53_23160): 50S ribosomal protein L29 [K02904]
- rpmD (skT53_23060): 50S ribosomal protein L30 [K02907]
- rpmE (skT53_26400): 50S ribosomal protein L31 [K02909]
- rpmF (skT53_01270): 50S ribosomal protein L32 [K02911]
- rpmG (skT53_23400): 50S ribosomal protein L33 [K02913]
- rpmH (skT53_24570): 50S ribosomal protein L34 [K02914]
- rpmI (skT53_17700): 50S ribosomal protein L35 [K02916]
- skT53_23300: 50S ribosomal protein L7ae [K07590]
- skT53_r00020: 23S ribosomal RNA [K01980]
- skT53_r00170: 23S ribosomal RNA [K01980]
- skT53_r00030: 5S ribosomal RNA [K01985]

Name of this pathway: Ribosome - Effusibacillus dendaii
KEGG pathway eff03010
Class: Genetic Information Processing > Translation
